ABC transporters - Methylobacter sp. S3L5C
KEGG pathway mesl02010
Organism: Methylobacter sp. S3L5C (Prokaryotes > Bacteria > other Gammaproteobacteria > Methylobacter)
The steps and any description are KEGG's general ones. This genome's genes are matched to them by orthology.
Class: Environmental Information Processing > Membrane transport

Interactions and regulation (reference wiring, genes placed by orthology)
Key: -> activation, -| inhibition, => induced expression, =| repressed expression, --- binding, -+- dissociation, ..> indirect effect, -/- lost interaction, ... state change.
Sulfate/Thiosulfate is linked to the complex of KKZ03_07755 [cysA] + cysW + cysT + KKZ03_07770 [cysP] (relation type not given)
Orthophosphate is linked to the complex of KKZ03_11945 [pstB] + pstA + KKZ03_11935 [pstC] + KKZ03_11930 [pstS] (relation type not given)
Nitrate/Nitrite/Cyanate is linked to the complex of KKZ03_08505 [nrtC] + KKZ03_08500 [nrtB] + KKZ03_08495 [nrtA] (relation type not given)
Orthophosphoric monoester is linked to KKZ03_10230 [phnD] (relation type not given)
Capsular polysaccharide is linked to KKZ03_00680 [kpsE] (relation type not given)
Lipopolysaccharide is linked to the complex of KKZ03_19730 [wzt] group (KKZ03_19730 [wzt], KKZ03_04295 [wzt], KKZ03_04380 [wzt], KKZ03_15175 [wzt]) + KKZ03_04305 [wzm]/KKZ03_04385 [wzm] (relation type not given)
Teichoic acid is linked to KKZ03_15180 [tagG] (relation type not given)
Molybdate is linked to the complex of modC + modB + modA (relation type not given)
Lipoprotein is linked to the complex of lolD + KKZ03_01195 [lolC_E_F] (relation type not given)
Lipopolysaccharide is linked to the complex of lptB + lptG + lptF (relation type not given)
Heme is linked to the complex of ccmA + ccmB + KKZ03_12820 [ccmC] (relation type not given)
Urea is linked to the complex of urtE + urtD + urtC + urtB + urtA (relation type not given)
Phospholipid is linked to the complex of KKZ03_01625 [mlaF]/KKZ03_07850 [mlaF]/KKZ03_10665 [mlaF] + mlaE/KKZ03_01630 [mlaE]/KKZ03_10660 [mlaE] + KKZ03_03620 [mlaC]/KKZ03_06825 [mlaC]/KKZ03_12945 [mlaC] + mlaD/KKZ03_10670 [mlaD]/KKZ03_01620 [mlaD] + KKZ03_07865 [mlaB] (relation type not given)

Genes
KKZ03_07770: sulfate ABC transporter substrate-binding protein [K02048]
KKZ03_07775: sulfate ABC transporter substrate-binding protein [K23163]
cysT (KKZ03_07765): sulfate ABC transporter permease subunit CysT [K02046]
cysW (KKZ03_07760): sulfate ABC transporter permease subunit CysW [K02047]
KKZ03_07755: sulfate ABC transporter ATP-binding protein [K02045; EC 7.3.2.3]
KKZ03_08495: ABC transporter substrate-binding protein [K15576]
KKZ03_08500: ABC transporter permease [K15577]
KKZ03_08505: ABC transporter ATP-binding protein [K15578; EC 7.3.2.4]
modA (KKZ03_08655): molybdate ABC transporter substrate-binding protein [K02020]
modB (KKZ03_08650): molybdate ABC transporter permease subunit [K02018]
modC (KKZ03_08645): molybdenum ABC transporter ATP-binding protein [K02017; EC 7.3.2.5]
KKZ03_03620: ABC transporter substrate-binding protein [K07323]
KKZ03_06825: ABC transporter substrate-binding protein [K07323]
KKZ03_12945: ABC transporter substrate-binding protein [K07323]
mlaD (KKZ03_07860): outer membrane lipid asymmetry maintenance protein MlaD [K02067]
KKZ03_10670: MCE family protein [K02067]
KKZ03_01620: MCE family protein [K02067]
KKZ03_01630: ABC transporter permease [K02066]
mlaE (KKZ03_07855): lipid asymmetry maintenance ABC transporter permease subunit MlaE [K02066]
KKZ03_10660: ABC transporter permease [K02066]
KKZ03_07865: STAS domain-containing protein [K07122]
KKZ03_01625: ATP-binding cassette domain-containing protein [K02065]
KKZ03_07850: ATP-binding cassette domain-containing protein [K02065]
KKZ03_10665: ATP-binding cassette domain-containing protein [K02065]
KKZ03_11930: phosphate ABC transporter substrate-binding protein PstS family protein [K02040]
KKZ03_11935: ABC transporter permease subunit [K02037]
pstA (KKZ03_11940): phosphate ABC transporter permease PstA [K02038]
KKZ03_11945: phosphate ABC transporter ATP-binding protein [K02036; EC 7.3.2.1]
KKZ03_10230: phosphate/phosphite/phosphonate ABC transporter substrate-binding protein [K02044]
urtA (KKZ03_07495): urea ABC transporter substrate-binding protein [K11959]
urtB (KKZ03_07500): urea ABC transporter permease subunit UrtB [K11960]
urtC (KKZ03_07505): urea ABC transporter permease subunit UrtC [K11961]
urtD (KKZ03_07510): urea ABC transporter ATP-binding protein UrtD [K11962]
urtE (KKZ03_07515): urea ABC transporter ATP-binding subunit UrtE [K11963]
KKZ03_00680: hypothetical protein [K10107]
KKZ03_04305: ABC transporter permease [K09690]
KKZ03_04385: ABC transporter permease [K09690]
KKZ03_19730: ABC transporter ATP-binding protein [K09691; EC 7.5.2.14]
KKZ03_04295: ABC transporter ATP-binding protein [K09691; EC 7.5.2.14]
KKZ03_04380: ABC transporter ATP-binding protein [K09691; EC 7.5.2.14]
KKZ03_15175: ABC transporter ATP-binding protein [K09691; EC 7.5.2.14]
KKZ03_15180: ABC transporter permease [K09692]
KKZ03_01195: lipoprotein-releasing ABC transporter permease subunit [K09808]
lolD (KKZ03_01190): lipoprotein-releasing ABC transporter ATP-binding protein LolD [K09810; EC 7.6.2.-]
ccmD (KKZ03_12825): heme exporter protein CcmD [K02196]
KKZ03_12820: heme ABC transporter permease [K02195]
ccmB (KKZ03_12815): heme exporter protein CcmB [K02194]
ccmA (KKZ03_12810): cytochrome c biogenesis heme-transporting ATPase CcmA [K02193; EC 7.6.2.5]
lptF (KKZ03_01310): LPS export ABC transporter permease LptF [K07091]
lptG (KKZ03_01305): LPS export ABC transporter permease LptG [K11720]
lptB (KKZ03_10915): LPS export ABC transporter ATP-binding protein [K06861; EC 7.5.2.5]
ftsX (KKZ03_20365): permease-like cell division protein FtsX [K09811]
ftsE (KKZ03_20370): cell division ATP-binding protein FtsE [K09812]
msbA (KKZ03_07980): lipid A export permease/ATP-binding protein MsbA [K11085; EC 7.5.2.6]
KKZ03_19705: type I secretion system permease/ATPase [K12536]
cydC (KKZ03_08990): thiol reductant ABC exporter subunit CydC [K16012]
cydD (KKZ03_08985): thiol reductant ABC exporter subunit CydD [K16013]
KKZ03_04930: cyclic peptide export ABC transporter [K06160]
KKZ03_04040: ABC transporter ATP-binding protein/permease [K02471]
